3,4-dihydroxybenzoate biosynthesis in Aspergillus phoenicis ATCC 13157

Class: Aromatic compound metabolism. Proteins placed by automatic annotation (unreviewed entries).

Sub-pathway: 3,4-dihydroxybenzoate from 3-dehydroquinate
Step 1 of 2: 3-dehydroquinate dehydratase (EC 4.2.1.10). Genes: qutE (M752DRAFT_299851, A0A370Q0R2)
  3-dehydroquinate = 3-dehydroshikimate + H2O [RHEA:21096]
